Organism: Beggiatoa leptomitoformis D-402, genome GCF_001305575.3 (Gammaproteobacteria); 4 of 6 orthologous groups of one pathway present.

- PpsA, Phosphoenolpyruvate synthase/pyruvate phosphate dikinase (COG0574; EC 2.7.9.1;EC 2.7.9.2): AL038_RS06730 (WP_062150813.1, 925 aa), AL038_RS10640 (WP_062155472.1, 790 aa)
- PckA, Phosphoenolpyruvate carboxykinase, ATP-dependent (COG1866; EC 4.1.1.49): AL038_RS16555 (WP_062154696.1, 527 aa)
- Fbp, Fructose-1,6-bisphosphatase (COG0158; EC 3.1.3.11): AL038_RS05200 (WP_062150001.1, 351 aa)
- SuhB, Archaeal fructose-1,6-bisphosphatase (COG0483; EC 3.1.3.11): AL038_RS01800 (WP_062148148.1, 259 aa), AL038_RS04225 (WP_062149481.1, 268 aa)
Not found in this genome: PckG (COG1274), FbpC (COG3855)

Pathway or system: Gluconeogenesis.
